# Ascorbate and aldarate metabolism - Mycobacterium simiae
KEGG pathway msim00053
Organism: Mycobacterium simiae (Prokaryotes > Bacteria > Actinomycetota > Mycobacterium)
The steps and any description are KEGG's general ones. This genome's genes are matched to them by orthology.
Class: Metabolism > Carbohydrate metabolism

Reactions
* UDP-glucose => UDP-glucuronate. UDP-glucose + H2O + 2 NAD+ <=> UDP-glucuronate + 2 NADH + 2 H+ (R00286, EC 1.1.1.22). Catalysed by UDPglucose 6-dehydrogenase: ugd_1 (MSIM_01680), ugd_2 (MSIM_11540), udgA (MSIM_19380), ugd_3 (MSIM_36260).
* L-Gulonate <=> L-Gulono-1,4-lactone. L-Gulono-1,4-lactone + H2O <=> L-Gulonate (R02933, EC 3.1.1.17). Catalysed by gluconolactonase: MSIM_34020.
* D-Glucuronolactone <=> D-Glucarate. D-Glucuronolactone + NAD+ + 2 H2O <=> D-Glucarate + NADH + H+ (R02957, EC 1.2.1.3). Catalysed by aldehyde dehydrogenase (NAD+): MSIM_10390, MSIM_20520, MSIM_21740, MSIM_22290, aldA_1 (MSIM_30250), MSIM_35080, aldA_2 (MSIM_35440), MSIM_37920, MSIM_38480, MSIM_40940, MSIM_43510.
* 2,5-Dioxopentanoate <=> 2-Oxoglutarate. 2,5-Dioxopentanoate + NADP+ + H2O <=> 2-Oxoglutarate + NADPH + H+ (R00264, EC 1.2.1.3). Catalysed by aldehyde dehydrogenase (NAD+): MSIM_10390, MSIM_20520, MSIM_21740, MSIM_22290, aldA_1, MSIM_35080, aldA_2, MSIM_37920, MSIM_38480, MSIM_40940, MSIM_43510.
